# Glycosphingolipid biosynthesis - lacto and neolacto series - Bidens hawaiensis
KEGG pathway bhw00601
Organism: Bidens hawaiensis (Eukaryotes > Plants > Eudicots > Daisy family)
The steps and any description are KEGG's general ones. This genome's genes are matched to them by orthology.
Only part of this genome's gene assignments is listed here.
Class: Metabolism > Glycan biosynthesis and metabolism

[Reactions]
  Paragloboside => IV4Gala-nLc4-Cer. UDP-D-galactose + Paragloboside <=> UDP + IV4Gala-nLc4-Cer (R11375, EC 2.4.1.228). Catalysed by lactosylceramide 4-alpha-galactosyltransferase: 143534963, 143549946, 143635758.
